Metabolic network seed_Seed85962_1 of Helicobacter pylori (strain ATCC 700392 / 26695) (Campylobacter pylori): one group of reactions.

- S-ribosylhomocysteine lyase (rxn05958): (S)-4,5-dihydroxypentane-2,3-dione + L-homocysteine <=> S-(5-deoxy-D-ribos-5-yl)-L-homocysteine [cytoplasm]. Genes: peg.103
- L-cystathionine cysteine-lyase (deaminating; 2-oxobutanoate-forming) (rxn00742): D-cystathionine + H2O => 2-oxobutanoate + NH4(+) + L-cysteine [cytoplasm]. Genes: peg.104
- L-Cysteine hydrogen-sulfide-lyase (deaminating; pyruvate-forming) (rxn00566): L-cysteine + H2O => hydrogen sulfide + H(+) + pyruvate + NH4(+) [cytoplasm]. Genes: peg.104

Group: Lyases: carbon-sulfur lyases (EC 4.4)
